Pathway: Ribosome - Nitrososphaera viennensis
KEGG pathway nvn03010
Organism: Nitrososphaera viennensis (Prokaryotes > Archaea > Nitrososphaerota > Nitrososphaera)
The steps and any description are KEGG's general ones. This genome's genes are matched to them by orthology.
Class: Genetic Information Processing > Translation

[Genes]
- NVIE_r0020: 16S ribosomal RNA [K01977]
- NVIE_r0010: 23S ribosomal RNA [K01980]
- NVIE_r0030: 5S ribosomal RNA [K01985]
- rps3ae (NVIE_004600): 30S ribosomal protein S3ae [K02984]
- rps4e (NVIE_005010): 30S ribosomal protein S4e [K02987]
- rps6e (NVIE_025310): 30S ribosomal protein S6e [K02991]
- rps8e (NVIE_006980): 30S ribosomal protein S8e [K02995]
- rps17e (NVIE_010170): 30S ribosomal protein S17e [K02962]
- rps19e (NVIE_024400): 30S ribosomal protein S19e [K02966]
- rps24e (NVIE_016050): putative 30S ribosomal protein S24e [K02974]
- rps25e (NVIE_008440): 30S ribosomal protein S25e [K02975]
- rps26e (NVIE_005550): 30S ribosomal protein S26e [K02976]
- rps27e (NVIE_024280): 30S ribosomal protein S27e [K02978]
- rps27ae (NVIE_016060): putative 30S ribosomal protein S27ae [K02977]
- rps28e (NVIE_029300): 30S ribosomal protein S28e [K02979]
- rps30e (NVIE_003710): 30S ribosomal protein S30e [K02983]
- rps2p (NVIE_011820): 30S ribosomal protein S2p [K02967]
- rps3p (NVIE_005070): 30S ribosomal protein S3p [K02982]
- rps4p (NVIE_008250): 30S ribosomal protein S4p [K02986]
- rps5p (NVIE_013910): 30S ribosomal protein S5p [K02988]
- NVIE_013470: 30S ribosomal protein S7p (modular protein) [K02992]
- rps8p (NVIE_004990): 30S ribosomal protein S8p [K02994]
- rps9p (NVIE_000200): 30S ribosomal protein S9p [K02996]
- rps10p (NVIE_014390): 30S ribosomal protein S10p [K02946]
- rps11p (NVIE_015210): 30S ribosomal protein S11p [K02948]
- rps12p (NVIE_1371): 30S ribosomal protein S12p [K02950]
- rps13p (NVIE_008240): 30S ribosomal protein S13p [K02952]
- rps14p (NVIE_005000): 30S ribosomal protein S14p [K02954]
- rps15p (NVIE_004560): 30S ribosomal protein S15p/S13e [K02956]
- rps17p (NVIE_005040): 30S ribosomal protein S17p [K02961]
- rps19p (NVIE_005090): 30S ribosomal protein S19p [K02965]
- rpl4p (NVIE_005110): 50S ribosomal protein L4p [K02930]
- rpl7ae (NVIE_029310): 50S ribosomal protein L7ae [K02936]
- rpl10e (NVIE_003540): 50S ribosomal protein L10e [K02866]
- rpl15e (NVIE_016380): 50S ribosomal protein L15e [K02877]
- rpl18e (NVIE_000210): 50S ribosomal protein L18e [K02883]
- rpl19e (NVIE_000680): 50S ribosomal protein L19e [K02885]
- rpl21e (NVIE_028450): 50S ribosomal protein L21e [K02889]
- rpl24e (NVIE_029290): 50S ribosomal protein L24e [K02896]
- rpl30e (NVIE_013490): 50S ribosomal protein L30e [K02908]
- rpl31e (NVIE_010940): 50S ribosomal protein L31e [K02910]
- rpl32e (NVIE_000670): 50S ribosomal protein L32e [K02912]
- rpl37e (NVIE_008730): 50S ribosomal protein L37e [K02922]
- rpl37ae (NVIE_000270): 50S ribosomal protein L37ae [K02921]
- rpl39e (NVIE_010930): 50S ribosomal protein L39e [K02924]
- rpl40e-1 (NVIE_010860): 50S ribosomal protein L40e [K02927]
- rpl40e-2 (NVIE_027690): 50S ribosomal protein L40e [K02927]
- rpl44e (NVIE_024270): 50S ribosomal protein L44e [K02929]
- rpl1p (NVIE_016670): 50S ribosomal protein L1p [K02863]
- rpl2p (NVIE_025160): 50S ribosomal protein L2p [K02886]
- rpl3p (NVIE_005120): 50S ribosomal protein L3p [K02906]
- rpl5p (NVIE_0504): 50S ribosomal protein L5p [K02931]
- rpl6p (NVIE_004980): 50S ribosomal protein L6p [K02933]
- rpl10p (NVIE_016660): acidic ribosomal protein P0 (L10p) [K02864]
- rpl11p (NVIE_029240): 50S ribosomal protein L11p [K02867]
- rpl12p (NVIE_016630): 50S ribosomal protein L12p [K02869]
- rpl13p (NVIE_0022): 50S ribosomal protein L13p [K02871]
- rpl14p (NVIE_005030): 50S ribosomal protein L14p [K02874]
- rpl15p (NVIE_013890): 50S ribosomal protein L15p [K02876]
- rpl18p (NVIE_013920): 50S ribosomal protein L18p [K02881]
- rpl22p (NVIE_005080): 50S ribosomal protein L22p [K02890]
- rpl23p (NVIE_005100): 50S ribosomal protein L23p [K02892]
- rpl24p (NVIE_005020): 30S ribosomal protein L24p [K02895]
- rpl29p (NVIE_005060): 50S ribosomal protein L29p [K02904]
- rpl30p (NVIE_013900): 50S ribosomal protein L30p [K02907]
